Pathway: Streptomycin biosynthesis - Maribacter hydrothermalis
KEGG pathway mart00521
Organism: Maribacter hydrothermalis (Prokaryotes > Bacteria > Bacteroidota > Maribacter)
Derived from the reference map by orthology, which does not show that the pathway is active here.
Class: Metabolism > Biosynthesis of other secondary metabolites

Streptomycin is an aminocyclitol-aminoglycoside antibiotic produced by Streptomyces griseus. Streptomycin consists of aminocyclitol (streptidine), 6-deoxyhexose (streptose), and N-methyl-L-glucosamine moieties, which are formed by independent biosynthetic pathways. All of the moieties are derived from D-glucose. The streptidine moiety is synthesized via myo-inositol, which is then oxidized at C-1 and transaminated to give scyllo-inosamine. After phosphorylation, the compound is transamidinated by arginine. The same procedure is repeated at the C-3 position. The streptose moiety is made from D-glucose via a dTDP-glucose pathway. The exact biosynthetic route for the N-methyl-L-glucosamine moiety is unknown, though the biosynthetic gene cluster have been proposed.

[dTDP-L-Rha biosynthesis, Glc-1P => dTDP-L-Rha (module M00793, complete in this genome)]
Step 1: D-Glucose 1-phosphate => dTDP-glucose. dTTP + D-Glucose 1-phosphate <=> Diphosphate + dTDP-glucose (R02328, EC 2.7.7.24). Catalysed by glucose-1-phosphate thymidylyltransferase: BTR34_08440.
Step 2: dTDP-glucose => dTDP-4-oxo-6-deoxy-D-glucose. dTDP-glucose <=> dTDP-4-oxo-6-deoxy-D-glucose + H2O (R06513, EC 4.2.1.46). Catalysed by dTDP-glucose 4,6-dehydratase: BTR34_08435, BTR34_08545.
Step 3: dTDP-4-oxo-6-deoxy-D-glucose <=> dTDP-4-dehydro-beta-L-rhamnose (R06514, EC 5.1.3.13). Catalysed by dTDP-4-dehydrorhamnose 3,5-epimerase: BTR34_08445.
Step 4: dTDP-4-dehydro-beta-L-rhamnose => dTDP-L-rhamnose. dTDP-L-rhamnose + NADP+ <=> dTDP-4-dehydro-beta-L-rhamnose + NADPH + H+ (R02777, EC 1.1.1.133). Catalysed by dTDP-4-dehydrorhamnose reductase: BTR34_08450.

[Further reactions]
D-Glucose 1-phosphate <=> D-Glucose 6-phosphate (R08639, EC 5.4.2.2). Catalysed by phosphoglucomutase: BTR34_00435.
myo-Inositol => 2,4,6/3,5-Pentahydroxycyclohexanone. myo-Inositol + NAD+ <=> 2,4,6/3,5-Pentahydroxycyclohexanone + NADH + H+ (R01183, EC 1.1.1.18). Catalysed by myo-inositol 2-dehydrogenase / D-chiro-inositol 1-dehydrogenase: BTR34_12385.

[Compounds on the reference map, across all species]
D-Glucose; D-Glucose 6-phosphate; D-Glucose 1-phosphate; myo-Inositol; Streptomycin; dTDP-4-dehydro-beta-L-rhamnose; 2,4,6/3,5-Pentahydroxycyclohexanone; dTDP-glucose; Streptidine 6-phosphate; Streptomycin 6-phosphate; 1-Amino-1-deoxy-scyllo-inositol; Dihydrostreptomycin 6-phosphate; 1-Amino-1-deoxy-scyllo-inositol 4-phosphate; 1-Guanidino-1-deoxy-scyllo-inositol 4-phosphate; 1D-1-Guanidino-3-amino-1,3-dideoxy-scyllo-inositol; dTDP-L-rhamnose; dTDP-L-dihydrostreptose; 1D-myo-Inositol 3-phosphate; 1-Guanidino-1-deoxy-scyllo-inositol; 1D-1-Guanidino-1-deoxy-3-dehydro-scyllo-inositol; O-(1->4)-alpha-L-Dihydrostreptosyl-streptidine 6-phosphate; NDP-N-methyl-L-glucosamine; N1-Amidinostreptamine 6-phosphate; dTDP-4-oxo-6-deoxy-D-glucose

[Modules complete in this genome]
dTDP-L-Rha biosynthesis, Glc-1P => dTDP-L-Rha (M00793)

[Related pathways]
Polyketide sugar unit biosynthesis
